Organism: Actinidia chinensis
Source: MapMan bin assignment (PLAZA 5.0)

Genes assigned to this bin (2):
- Actinidia11445
- Actinidia27107

MapMan bin: Protein translocation > endoplasmic reticulum > co-translational insertion system > SRP (signal recognition particle) complex > component SRP14
Identifier: 23.3.1.1.4
Parent bin: Protein translocation > endoplasmic reticulum > co-translational insertion system > SRP (signal recognition particle) complex
